Protein glycosylation in Phaeomoniella chlamydospora

Class: Protein modification. Proteins placed by automatic annotation (unreviewed entries).

Member: dolichyl-phosphate-mannose--protein mannosyltransferase (EC 2.4.1.109). Genes: UCRPC4_g05134 (A0A0G2E702), UCRPC4_g03919 (A0A0G2EDM0)
  a di-trans,poly-cis-dolichyl beta-D-mannosyl phosphate + L-seryl-[protein] = 3-O-(alpha-D-mannosyl)-L-seryl-[protein] + a di-trans,poly-cis-dolichyl phosphate + H(+) [RHEA:17377]
  a di-trans,poly-cis-dolichyl beta-D-mannosyl phosphate + L-threonyl-[protein] = 3-O-(alpha-D-mannosyl)-L-threonyl-[protein] + a di-trans,poly-cis-dolichyl phosphate + H(+) [RHEA:53396]
Member: dolichyl-phosphate beta-D-mannosyltransferase (EC 2.4.1.83). Genes: UCRPC4_g00397 (A0A0G2F1A4)
  a di-trans,poly-cis-dolichyl phosphate + GDP-alpha-D-mannose = a di-trans,poly-cis-dolichyl beta-D-mannosyl phosphate + GDP [RHEA:21184]
Member: dolichyl-diphosphooligosaccharide--protein glycotransferase (EC 2.4.99.18). Genes: UCRPC4_g05145 (A0A0G2G2J8)
  a di-trans,poly-cis-dolichyl diphosphooligosaccharide + L-asparaginyl-[protein] = N(4)-(oligosaccharide-(1->4)-N-acetyl-beta-D-glucosaminyl-(1->4)-N-acetyl-beta-D-glucosaminyl)-L-asparaginyl-[protein] + a di-trans,poly-cis-dolichyl diphosphate + H(+) [RHEA:22980]
Member: GDP-Man:Man2GlcNAc2-PP-dolichol alpha-1,6-mannosyltransferase (EC 2.4.1.257); GDP-Man:Man1GlcNAc2-PP-dolichol alpha-1,3-mannosyltransferase (EC 2.4.1.132). Genes: UCRPC4_g01082 (A0A0G2EY07)
  an alpha-D-Man-(1->3)-beta-D-Man-(1->4)-beta-D-GlcNAc-(1->4)-alpha-D-GlcNAc-diphospho-di-trans,poly-cis-dolichol + GDP-alpha-D-mannose = an alpha-D-Man-(1->3)-[alpha-D-Man-(1->6)]-beta-D-Man-(1->4)-beta-D-GlcNAc-(1->4)-alpha-D-GlcNAc-diphospho-di-trans,poly-cis-dolichol + GDP + H(+) [RHEA:29519]
  a beta-D-Man-(1->4)-beta-D-GlcNAc-(1->4)-alpha-D-GlcNAc-diphospho-di-trans,poly-cis-dolichol + GDP-alpha-D-mannose = an alpha-D-Man-(1->3)-beta-D-Man-(1->4)-beta-D-GlcNAc-(1->4)-alpha-D-GlcNAc-diphospho-di-trans,poly-cis-dolichol + GDP + H(+) [RHEA:29515]
Member: GDP-Man:Man3GlcNAc2-PP-dolichol alpha-1,2-mannosyltransferase (EC 2.4.1.131). Genes: UCRPC4_g00796 (A0A0G2EZE0)
  an alpha-D-Man-(1->3)-[alpha-D-Man-(1->6)]-beta-D-Man-(1->4)-beta-D-GlcNAc-(1->4)-alpha-D-GlcNAc-diphospho-di-trans,poly-cis-dolichol + 2 GDP-alpha-D-mannose = an alpha-D-Man-(1->2)-alpha-D-Man-(1->2)-alpha-D-Man-(1->3)-[alpha-D-Man-(1->6)]-beta-D-Man-(1->4)-beta-D-GlcNAc-(1->4)-alpha-D-GlcNAc-diphospho-di-trans,poly-cis-dolichol + 2 GDP + 2 H(+) [RHEA:29523]
Member: dolichyl-P-Man:Man5GlcNAc2-PP-dolichol alpha-1,3-mannosyltransferase (EC 2.4.1.258). Genes: UCRPC4_g01055 (A0A0G2HG68)
  an alpha-D-Man-(1->2)-alpha-D-Man-(1->2)-alpha-D-Man-(1->3)-[alpha-D-Man-(1->6)]-beta-D-Man-(1->4)-beta-D-GlcNAc-(1->4)-alpha-D-GlcNAc-diphospho-di-trans,poly-cis-dolichol + a di-trans,poly-cis-dolichyl beta-D-mannosyl phosphate = an alpha-D-Man-(1->2)-alpha-D-Man-(1->2)-alpha-D-Man-(1->3)-[alpha-D-Man-(1->3)-alpha-D-Man-(1->6)]-beta-D-Man-(1->4)-beta-D-GlcNAc-(1->4)-alpha-D-GlcNAc-diphospho-di-trans,poly-cis-dolichol + a di-trans,poly-cis-dolichyl phosphate + H(+) [RHEA:29527]
Member: dolichyl-P-Glc:Glc2Man9GlcNAc2-PP-dolichol alpha-1,2-glucosyltransferase (EC 2.4.1.256). Genes: UCRPC4_g03618 (A0A0G2EGE9)
  an alpha-D-Glc-(1->3)-alpha-D-Glc-(1->3)-alpha-D-Man-(1->2)-alpha-D-Man-(1->2)-alpha-D-Man-(1->3)-[alpha-D-Man-(1->2)-alpha-D-Man-(1->3)-[alpha-D-Man-(1->2)-alpha-D-Man-(1->6)]-alpha-D-Man-(1->6)]-beta-D-Man-(1->4)-beta-D-GlcNAc-(1->4)-alpha-D-GlcNAc-diphospho-di-trans,poly-cis-dolichol + a di-trans,poly-cis-dolichyl beta-D-glucosyl phosphate = a alpha-D-Glc-(1->2)-alpha-D-Glc-(1->3)-alpha-D-Glc-(1->3)-alpha-D-Man-(1->2)-alpha-D-Man-(1->2)-alpha-D-Man-(1->3)-[alpha-D-Man-(1->2)-alpha-D-Man-(1->3)-[alpha-D-Man-(1->2)-alpha-D-Man-(1->6)]-alpha-D-Man-(1->6)]-beta-D-Man-(1->4)-beta-D-GlcNAc-(1->4)-alpha-D-GlcNAc-diphospho-di-trans,poly-cis-dolichol + a di-trans,poly-cis-dolichyl phosphate + H(+) [RHEA:29543]
Member: dolichyl-P-Glc:Glc1Man9GlcNAc2-PP-dolichol alpha-1,3-glucosyltransferase (EC 2.4.1.265). Genes: UCRPC4_g02830 (A0A0G2ELB5)
  an alpha-D-Glc-(1->3)-alpha-D-Man-(1->2)-alpha-D-Man-(1->2)-alpha-D-Man-(1->3)-[alpha-D-Man-(1->2)-alpha-D-Man-(1->3)-[alpha-D-Man-(1->2)-alpha-D-Man-(1->6)]-alpha-D-Man-(1->6)]-beta-D-Man-(1->4)-beta-D-GlcNAc-(1->4)-alpha-D-GlcNAc-diphospho-di-trans,poly-cis-dolichol + a di-trans,poly-cis-dolichyl beta-D-glucosyl phosphate = an alpha-D-Glc-(1->3)-alpha-D-Glc-(1->3)-alpha-D-Man-(1->2)-alpha-D-Man-(1->2)-alpha-D-Man-(1->3)-[alpha-D-Man-(1->2)-alpha-D-Man-(1->3)-[alpha-D-Man-(1->2)-alpha-D-Man-(1->6)]-alpha-D-Man-(1->6)]-beta-D-Man-(1->4)-beta-D-GlcNAc-(1->4)-alpha-D-GlcNAc-diphospho-di-trans,poly-cis-dolichol + a di-trans,poly-cis-dolichyl phosphate + H(+) [RHEA:31307]
Member: dolichyl-phosphate-mannose--protein mannosyltransferase (EC 2.4.1.109). Genes: UCRPC4_g05143 (A0A0G2E6X3)
  a di-trans,poly-cis-dolichyl beta-D-mannosyl phosphate + L-threonyl-[protein] = 3-O-(alpha-D-mannosyl)-L-threonyl-[protein] + a di-trans,poly-cis-dolichyl phosphate + H(+) [RHEA:53396]
  a di-trans,poly-cis-dolichyl beta-D-mannosyl phosphate + L-seryl-[protein] = 3-O-(alpha-D-mannosyl)-L-seryl-[protein] + a di-trans,poly-cis-dolichyl phosphate + H(+) [RHEA:17377]
Member: mannosyl-oligosaccharide 1,2-alpha-mannosidase (EC 3.2.1.113). Genes: UCRPC4_g05748 (A0A0G2E1U2)
  N(4)-(alpha-D-Man-(1->2)-alpha-D-Man-(1->2)-alpha-D-Man-(1->3)-[alpha-D-Man-(1->2)-alpha-D-Man-(1->3)-[alpha-D-Man-(1->2)-alpha-D-Man-(1->6)]-alpha-D-Man-(1->6)]-beta-D-Man-(1->4)-beta-D-GlcNAc-(1->4)-beta-D-GlcNAc)-L-asparaginyl-[protein] (N-glucan mannose isomer 9A1,2,3B1,2,3) + 4 H2O = N(4)-(alpha-D-Man-(1->3)-[alpha-D-Man-(1->3)-[alpha-D-Man-(1->6)]-alpha-D-Man-(1->6)]-beta-D-Man-(1->4)-beta-D-GlcNAc-(1->4)-beta-D-GlcNAc)-L-asparaginyl-[protein] (N-glucan mannose isomer 5A1,2) + 4 beta-D-mannose [RHEA:56008]
  N(4)-(alpha-D-Man-(1->2)-alpha-D-Man-(1->2)-alpha-D-Man-(1->3)-[alpha-D-Man-(1->3)-[alpha-D-Man-(1->2)-alpha-D-Man-(1->6)]-alpha-D-Man-(1->6)]-beta-D-Man-(1->4)-beta-D-GlcNAc-(1->4)-beta-D-GlcNAc)-L-asparaginyl-[protein] (N-glucan mannose isomer 8A1,2,3B1,3) + 3 H2O = N(4)-(alpha-D-Man-(1->3)-[alpha-D-Man-(1->3)-[alpha-D-Man-(1->6)]-alpha-D-Man-(1->6)]-beta-D-Man-(1->4)-beta-D-GlcNAc-(1->4)-beta-D-GlcNAc)-L-asparaginyl-[protein] (N-glucan mannose isomer 5A1,2) + 3 beta-D-mannose [RHEA:56028]
Member: mannosyl-oligosaccharide 1,2-alpha-mannosidase (EC 3.2.1.113). Genes: UCRPC4_g04504 (A0A0G2EB41)
  N(4)-(alpha-D-Man-(1->2)-alpha-D-Man-(1->2)-alpha-D-Man-(1->3)-[alpha-D-Man-(1->3)-[alpha-D-Man-(1->2)-alpha-D-Man-(1->6)]-alpha-D-Man-(1->6)]-beta-D-Man-(1->4)-beta-D-GlcNAc-(1->4)-beta-D-GlcNAc)-L-asparaginyl-[protein] (N-glucan mannose isomer 8A1,2,3B1,3) + 3 H2O = N(4)-(alpha-D-Man-(1->3)-[alpha-D-Man-(1->3)-[alpha-D-Man-(1->6)]-alpha-D-Man-(1->6)]-beta-D-Man-(1->4)-beta-D-GlcNAc-(1->4)-beta-D-GlcNAc)-L-asparaginyl-[protein] (N-glucan mannose isomer 5A1,2) + 3 beta-D-mannose [RHEA:56028]
  N(4)-(alpha-D-Man-(1->2)-alpha-D-Man-(1->2)-alpha-D-Man-(1->3)-[alpha-D-Man-(1->2)-alpha-D-Man-(1->3)-[alpha-D-Man-(1->2)-alpha-D-Man-(1->6)]-alpha-D-Man-(1->6)]-beta-D-Man-(1->4)-beta-D-GlcNAc-(1->4)-beta-D-GlcNAc)-L-asparaginyl-[protein] (N-glucan mannose isomer 9A1,2,3B1,2,3) + 4 H2O = N(4)-(alpha-D-Man-(1->3)-[alpha-D-Man-(1->3)-[alpha-D-Man-(1->6)]-alpha-D-Man-(1->6)]-beta-D-Man-(1->4)-beta-D-GlcNAc-(1->4)-beta-D-GlcNAc)-L-asparaginyl-[protein] (N-glucan mannose isomer 5A1,2) + 4 beta-D-mannose [RHEA:56008]
Member: polyprenal reductase (EC 1.3.1.94). Genes: UCRPC4_g03894 (A0A0G2EDJ9)
  a di-trans,poly-cis-dolichal + NADP(+) = a di-trans,poly-cis-polyprenal + NADPH + H(+) [RHEA:80727]
Other members. Genes: UCRPC4_g06802 (A0A0G2DTU9), UCRPC4_g05931 (A0A0G2E029), UCRPC4_g06037 (A0A0G2E0X1), UCRPC4_g05710 (A0A0G2E3S6), UCRPC4_g05382 (A0A0G2E4V1), UCRPC4_g01978 (A0A0G2EQV6), UCRPC4_g01173 (A0A0G2EYW6), UCRPC4_g00859 (A0A0G2F004), UCRPC4_g04670 (A0A0G2G5A2), UCRPC4_g04062 (A0A0G2GVP3), UCRPC4_g00049 (A0A0G2H1R2), UCRPC4_g00071 (A0A0G2HLG3)
